Organism: Filimonas lacunae NBRC 104114, genome GCF_002355595.1 (Bacteroidota); 11 of 12 orthologous groups of one pathway present.

- ArgA, N-acetylglutamate synthase (COG1246; EC 2.3.1.1): FLA_RS05485 (WP_076382615.1, 161 aa), FLA_RS09265 (WP_076382785.1, 317 aa), FLA_RS28775 (WP_231940350.1, 98 aa)
- ArgB, N-acetylglutamate kinase (COG0548; EC 2.7.2.8): FLA_RS27365 (WP_076376347.1, 263 aa)
- ArgC, N-acetyl-gamma-glutamylphosphate reductase (COG0002; EC 1.2.1.38): FLA_RS27380 (WP_076376353.1, 331 aa)
- ArgD, Acetylornithine aminotransferase (COG0160; EC 2.6.1.11): FLA_RS09385 (WP_076382764.1, 467 aa), FLA_RS19280 (WP_076379103.1, 446 aa)
- ArgD, Acetylornithine aminotransferase (COG4992; EC 2.6.1.11;EC 2.6.1.17): FLA_RS20605 (WP_084206497.1, 409 aa), FLA_RS27375 (WP_076376351.1, 393 aa), FLA_RS30780 (WP_076379635.1, 394 aa)
- ArgE, Acetylornithine deacetylase (COG0624; EC 3.5.1.16): FLA_RS27360 (WP_076376345.1, 364 aa), FLA_RS30615 (WP_076379662.1, 456 aa)
- CarA, Carbamoylphosphate synthase small subunit (COG0505; EC 6.3.5.5): FLA_RS06165 (WP_076380225.1, 364 aa)
- CarB, Carbamoylphosphate synthase large subunit (COG0458; EC 6.3.5.5): FLA_RS28845 (WP_231940353.1, 530 aa), FLA_RS29690 (WP_076377190.1, 397 aa)
- ArgF, Ornithine carbamoyltransferase (COG0078; EC 2.1.3.3): FLA_RS27370 (WP_076376349.1, 324 aa)
- ArgG, Argininosuccinate synthase (COG0137; EC 6.3.4.5): FLA_RS27385 (WP_076376355.1, 398 aa)
- ArgH, Argininosuccinate lyase (COG0165; EC 4.3.2.1): FLA_RS27355 (WP_076376343.1, 456 aa)
Not found in this genome: ArgJ (COG1364)

Pathway or system: Arginine biosynthesis.
